MapMan bin: Protein biosynthesis > ribosome biogenesis > large ribosomal subunit (LSU) > LSU proteome > component RPL35
Species: Cardamine hirsuta
Database: MapMan bin assignment (PLAZA 5.0)
Identifier: 17.1.2.1.35
Parent bin: Protein biosynthesis > ribosome biogenesis > large ribosomal subunit (LSU) > LSU proteome

Genes assigned to this bin (3):
- CARHR083900
- CARHR134240
- CARHR210740
